Pathway: Protein export - Alligator sinensis (Chinese alligator)
KEGG pathway asn03060
Organism: Alligator sinensis (Chinese alligator) (Eukaryotes > Animals > Reptiles > Crocodylia)
The steps and any description are KEGG's general ones. This genome's genes are matched to them by orthology.
Class: Genetic Information Processing > Folding, sorting and degradation

The protein export is the active transport of proteins from the cytoplasm to the exterior of the cell, or to the periplasmic compartment in Gram-negative bacteria. The sec dependent pathway is the general protein export system that transports newly synthesized proteins into or across the cell membrane. The translocation channel is formed from a conserved trimeric membrane protein complex, called the Sec61/SecY complex. The twin-arginine translocation (Tat) pathway is another protein transport system that transports folded proteins in bacteria, archaea, and chloroplasts. Many Tat systems comprise three functionally different membrane proteins, TatA, TatB, and TatC, but TatA and TatE seem to have overlapping functions, with TatA having by far the more important role.

## Genes
* GET3 (102378368): ATPase ASNA1 [K01551; EC 7.3.2.7, 7.3.-.-]
* SRP14 (102375766): signal recognition particle subunit SRP14 [K03104]
* SRP19 (102378954): signal recognition particle subunit SRP19 [K03105]
* SRP54 (102382772): signal recognition particle 54 kDa protein [K03106; EC 3.6.5.4]
* SRP68 (102378435): signal recognition particle subunit SRP68 [K03107]
* SRP72 (102378961): signal recognition particle subunit SRP72 [K03108]
* SRP9 (102369098): signal recognition particle subunit SRP9 [K03109]
* 102368242: mitochondrial inner membrane protein OXA1L-like [K03217]
* 102370754: mitochondrial inner membrane protein OXA1L-like [K03217]
* SEC61G (102376864): protein transport protein Sec61 subunit gamma [K07342]
* SEC61B (102385013): protein transport protein Sec61 subunit beta [K09481]
* HSPA5 (102382114): LOW QUALITY PROTEIN: endoplasmic reticulum chaperone BiP [K09490; EC 5.6.1.10]
* SEC63 (102374581): translocation protein SEC63 homolog [K09540]
* IMMP1L (102380673): mitochondrial inner membrane protease subunit 1 isoform X2 [K09647; EC 3.4.21.-]
* IMMP2L (102384824): mitochondrial inner membrane protease subunit 2 [K09648; EC 3.4.21.-]
* SEC61A2 (102373630): LOW QUALITY PROTEIN: protein transport protein Sec61 subunit alpha [K10956]
* SEC61A1 (102381045): protein transport protein Sec61 subunit alpha [K10956]
* SRPRB (102383935): signal recognition particle receptor subunit beta [K12272]
* SEC62 (102372369): translocation protein SEC62 [K12275]
* SPCS1 (102386842): signal peptidase complex subunit 1 [K12946; EC 3.4.-.-]
* SPCS2 (102387607): signal peptidase complex subunit 2 [K12947; EC 3.4.-.-]
* SPCS3 (102378307): signal peptidase complex subunit 3 [K12948; EC 3.4.-.-]
* SEC11C (102378677): signal peptidase complex catalytic subunit SEC11C isoform X1 [K13280; EC 3.4.21.89]
* SEC11A (102386248): signal peptidase complex catalytic subunit SEC11A isoform X1 [K13280; EC 3.4.21.89]
* SRPRA (102383112): signal recognition particle receptor subunit alpha [K13431]
* SGTA (102375507): small glutamine-rich tetratricopeptide repeat-containing protein alpha isoform X1 [K16365]
* GET1 (102377811): tail-anchored protein insertion receptor WRB isoform X2 [K22384]
* GET4 (102385065): Golgi to ER traffic protein 4 homolog isoform X1 [K23387]
* UBL4A (102378716): ubiquitin-like protein 4A [K23388]
* BAG6 (102374774): large proline-rich protein BAG6 [K23390]
* TMEM208 (102380827): transmembrane protein 208 [K27164]
